# ECI1
Organism: Homo sapiens
Evidence: text mining, prediction, high-throughput screens or automatic expansion of pathway diagrams; not curated as such by hand
Identifier: P42126
Protein name: Enoyl-CoA delta isomerase 1, mitochondrial

Text-mined or predicted regulation:
1. Transcription factors without a cited paper, each regulates transcription of ECI1: CEBPA, CTCF, E2F4, EGR1, ESR1, HNF4A, MITF, TFAP2C, VDR [PAZAR, DoRothEA confidence D]; ZNF165 [ReMap, DoRothEA confidence D]

Intercellular roles and location: intracellular